# DNA damage response > nonhomologous end-joining (NHEJ) repair > Ku70-Ku80 helicase complex > component KU70

Organism: Schrenkiella parvula
Source: MapMan bin assignment (PLAZA 5.0)

Genes assigned to this bin (1):
- Sp1g15110

Identifier: 14.4.1.1
Parent bin: DNA damage response > nonhomologous end-joining (NHEJ) repair > Ku70-Ku80 helicase complex
